L-proline biosynthesis in Hymenobacter oligotrophus

Class: Amino-acid biosynthesis. Proteins placed by automatic annotation (unreviewed entries).

Sub-pathway: L-proline from L-glutamate 5-semialdehyde
Step 1 of 1: pyrroline-5-carboxylate reductase (EC 1.5.1.2). Genes: proC (D3Y59_00735, A0A3B7QW06)
  L-proline + NADP(+) = (S)-1-pyrroline-5-carboxylate + NADPH + 2 H(+) [RHEA:14109]
  L-proline + NAD(+) = (S)-1-pyrroline-5-carboxylate + NADH + 2 H(+) [RHEA:14105]

Not placed at a step:
Other members. Genes: rocD (D3Y59_12230, A0A3B7RU02)
